Siroheme biosynthesis in Thermus filiformis

Class: Porphyrin-containing compound metabolism. Proteins placed by automatic annotation (unreviewed entries).

Sub-pathway: sirohydrochlorin from precorrin-2
Step 1 of 1: precorrin-2 dehydrogenase (EC 1.3.1.76). Genes: THFILI_01845 (A0A0D6XBN3)
  precorrin-2 + NAD(+) = sirohydrochlorin + NADH + 2 H(+) [RHEA:15613]
